IMP biosynthesis via salvage pathway in Lysinibacillus halotolerans

Class: Purine metabolism. Proteins placed by automatic annotation (unreviewed entries).

Sub-pathway: IMP from hypoxanthine
Step 1 of 1: hypoxanthine phosphoribosyltransferase (EC 2.4.2.8). Genes: hpt (EC501_10585, A0A3M8H8C6)
  GMP + diphosphate = guanine + 5-phospho-alpha-D-ribose 1-diphosphate [RHEA:25424]
  IMP + diphosphate = hypoxanthine + 5-phospho-alpha-D-ribose 1-diphosphate [RHEA:17973]
